Propanoate degradation in Phytohabitans flavus

Class: Organic acid metabolism. Proteins placed by automatic annotation (unreviewed entries).

Member: aconitate hydratase (EC 4.2.1.3). Genes: acnA (Pflav_049320, A0A6F8XXD5)
  citrate = D-threo-isocitrate [RHEA:10336]
Member: 3-isopropylmalate dehydratase (EC 4.2.1.33). Genes: leuC (Pflav_085420, A0A6F8Y7N9)
  (2R,3S)-3-isopropylmalate = (2S)-2-isopropylmalate [RHEA:32287]
